Organism: Candidatus Enterococcus testudinis. Proteins placed by automatic annotation (unreviewed entries).

Sub-pathway: IMP from hypoxanthine
Step 1 of 1: hypoxanthine phosphoribosyltransferase (EC 2.4.2.8). Genes: A5886_000159 (A0A242A250)
  IMP + diphosphate = hypoxanthine + 5-phospho-alpha-D-ribose 1-diphosphate [RHEA:17973]
  GMP + diphosphate = guanine + 5-phospho-alpha-D-ribose 1-diphosphate [RHEA:25424]

Pathway: IMP biosynthesis via salvage pathway (purine metabolism) in Candidatus Enterococcus testudinis.
